A KEGG organism pathway
Organism: Actinospongiicola halichondriae (Prokaryotes > Bacteria > Actinomycetota > Actinospongiicola)
Projected from a reference pathway through KEGG orthologs, so not all of it need apply to this organism.
Only part of this genome's gene assignments is listed here.

## Interactions and regulation (reference wiring, genes placed by orthology)
  Key: -> activation, -| inhibition, => induced expression, =| repressed expression, --- binding, -+- dissociation, ..> indirect effect, -/- lost interaction, ... state change.
  beta-Lactam antibiotics -| mrdA
  beta-Lactam antibiotics -> AB8619_07210 [oppA] (indirect effect)

## Genes
  mrdA (AB8619_11390): penicillin-binding protein 2 [K05515; EC 3.4.16.4]
  AB8619_07210: ABC transporter substrate-binding protein [K15580]

Name of this pathway: beta-Lactam resistance - Actinospongiicola halichondriae
KEGG pathway ahai01501
Class: Human Diseases > Drug resistance: antimicrobial
